Mureine biosynthesis in Pseudolysobacter antarcticus AQ6-296

Genome GCF_004168365.1 (Gammaproteobacteria); 10 of 11 orthologous groups present.

- MurA, UDP-N-acetylglucosamine enolpyruvyl transferase (COG0766; EC 2.5.1.7): ELE36_RS04270 (WP_129831912.1, 419 aa)
  phosphoenolpyruvate + UDP-N-acetyl-alpha-D-glucosamine = UDP-N-acetyl-3-O-(1-carboxyvinyl)-alpha-D-glucosamine + phosphate
- MurB, UDP-N-acetylmuramate dehydrogenase (COG0812; 1.3.1.98): ELE36_RS13590 (WP_129834171.1, 344 aa)
  UDP-N-acetyl-alpha-D-muramate + NADP(+) = UDP-N-acetyl-3-O-(1-carboxyvinyl)-alpha-D-glucosamine + NADPH + H(+)
- MurC, UDP-N-acetylmuramate-alanine ligase (COG0773; EC 6.3.2.8): ELE36_RS01930 (WP_129831492.1, 459 aa), ELE36_RS03775 (WP_129831825.1, 490 aa)
  UDP-N-acetyl-alpha-D-muramate + L-alanine + ATP = UDP-N-acetyl-alpha-D-muramoyl-L-alanine + ADP + phosphate + H(+)
- MurD, UDP-N-acetylmuramoylalanine-D-glutamate ligase (COG0771; EC 6.3.2.9): ELE36_RS04540 (WP_129831958.1, 456 aa)
  UDP-N-acetyl-alpha-D-muramoyl-L-alanine + D-glutamate + ATP = UDP-N-acetyl-alpha-D-muramoyl-L-alanyl-D-glutamate + ADP + phosphate + H(+)
- MurE, UDP-N-acetylmuramyl tripeptide synthase (COG0769; EC 6.3.2.13): ELE36_RS03750 (WP_242512410.1, 493 aa), ELE36_RS15820 (WP_242512288.1, 562 aa), ELE36_RS15825 (WP_129834967.1, 932 aa)
  UDP-N-acetyl-alpha-D-muramoyl-L-alanyl-D-glutamate + meso-2,6-diaminopimelate + ATP = UDP-N-acetyl-alpha-D-muramoyl-L-alanyl-gamma-D-glutamyl-meso-2,6-diaminopimelate + ADP + phosphate + H(+)
- MurF, UDP-N-acetylmuramyl pentapeptide synthase (COG0770; EC 6.3.2.10): ELE36_RS03755 (WP_129831821.1, 457 aa)
  UDP-N-acetyl-alpha-D-muramoyl-L-alanyl-gamma-D-glutamyl-L-lysine + D-alanyl-D-alanine + ATP = UDP-N-acetyl-alpha-D-muramoyl-L-alanyl-gamma-D-glutamyl-L-lysyl-D-alanyl-D-alanine + ADP + phosphate + H(+)
- Rfe, UDP-N-acetylmuramyl pentapeptide phosphotransferase/UDP-N-acetylglucosamine-1-phosphate transferase (COG0472; EC 2.7.8.13): ELE36_RS03760 (WP_129831822.1, 360 aa), ELE36_RS08245 (WP_129832614.1, 396 aa), ELE36_RS18915 (WP_129836076.1, 336 aa)
  UDP-N-acetyl-alpha-D-muramoyl-L-alanyl-gamma-D-glutamyl-L-lysyl-D-alanyl-D-alanine + di-trans,octa-cis-undecaprenyl phosphate = Mur2Ac(oyl-L-Ala-gamma-D-Glu-L-Lys-D-Ala-D-Ala)-di-trans,octa-cis-undecaprenyl diphosphate + UMP
- MurG, UDP-N-acetylglucosamine:LPS N-acetylglucosamine transferase (COG0707; EC 2.4.1.227): ELE36_RS03770 (WP_129831824.1, 365 aa), ELE36_RS06920 (WP_129832377.1, 381 aa)
  Mur2Ac(oyl-L-Ala-gamma-D-Glu-L-Lys-D-Ala-D-Ala)-di-trans,octa-cis-undecaprenyl diphosphate + UDP-N-acetyl-alpha-D-glucosamine = beta-D-GlcNAc-(1->4)-Mur2Ac(oyl-L-Ala-gamma-D-Glu-L-Lys-D-Ala-D-Ala)-di-trans,octa-cis-undecaprenyl diphosphate + UDP + H(+)
- DdlA, D-alanine-D-alanine ligase (COG1181; EC 6.3.2.4): ELE36_RS03780 (WP_129831826.1, 315 aa), ELE36_RS15825 (WP_129834967.1, 932 aa)
  2 D-alanine + ATP = D-alanyl-D-alanine + ADP + phosphate + H(+)
- Alr, Alanine racemase (COG0787; EC 5.1.1.1): ELE36_RS06480 (WP_129832293.1, 362 aa)
  L-alanine = D-alanine
Not found in this genome: MurI (COG0796)
